glycolipid desaturation

Organism: Oryza sativa japonica Nipponbare
Source: RiceCyc 3.0 (computationally predicted pathway/genome database)

Identifier: PWY-782
Synonyms: fatty acid desaturation; polyunsaturated glycolipid biosynthesis
Pathway class: Fatty Acids and Lipids
Linked pathways: 18:2-18:2-MGDG -> glycolipid biosynthesis; 16:0-18:2-DGDG -> glycolipid biosynthesis; 18:1-16:0-DGDG -> glycolipid biosynthesis; 18:2-18:2-DGDG -> glycolipid biosynthesis; 18:1-16:0-MGDG -> glycolipid biosynthesis
Expected taxonomic range: Magnoliophyta
Evidence: computational

Reactions in order:
1. 18:1-16:0-MGDG => 18:2-16:0-MGDG (EC 1.14.99.-; RXN-8294)
   enzyme: omega-6 fatty acid desaturase, encoded by LOC_Os08g34220.1 (LOC_OS08G34220.1), LOC_Os07g23430.1 (LOC_OS07G23430.1), LOC_Os07g23410.1 (LOC_OS07G23410.1), LOC_Os02g48560.1 (LOC_OS02G48560.1)
2. 18:2-16:0-MGDG => 18:3-16:0-MGDG (EC 1.14.99.-; RXN-8295)
   enzyme: omega-3 fatty acid desaturase, encoded by LOC_Os12g01370.1 (LOC_OS12G01370.1), LOC_Os11g01340.1 (LOC_OS11G01340.1), LOC_Os07g49310.1 (LOC_OS07G49310.1), LOC_Os03g18070.1 (LOC_OS03G18070.1)
3. 18:3-16:0-MGDG => 18:3-16:1-MGDG (EC 1.14.99.-; RXN-8307)
   no enzyme is linked to this step in the database
4. 18:2-16:0-MGDG => 18:2-16:1-MGDG (EC 1.14.99.-; RXN-8304)
   no enzyme is linked to this step in the database
   follows step 1
5. 18:1-16:0-MGDG => 18:1-16:1-MGDG (EC 1.14.99.-; RXN-1728)
   no enzyme is linked to this step in the database
6. 18:1-16:1-MGDG => 18:2-16:1-MGDG (EC 1.14.99.-; RXN-8296)
   enzyme: omega-6 fatty acid desaturase, encoded by LOC_Os08g34220.1 (LOC_OS08G34220.1), LOC_Os07g23430.1 (LOC_OS07G23430.1), LOC_Os07g23410.1 (LOC_OS07G23410.1), LOC_Os02g48560.1 (LOC_OS02G48560.1)
7. 18:2-16:1-MGDG => 18:3-16:1-MGDG (EC 1.14.99.-; RXN-8297)
   enzyme: omega-3 fatty acid desaturase, encoded by LOC_Os12g01370.1 (LOC_OS12G01370.1), LOC_Os11g01340.1 (LOC_OS11G01340.1), LOC_Os07g49310.1 (LOC_OS07G49310.1), LOC_Os03g18070.1 (LOC_OS03G18070.1)
   follows step 4
8. 18:3-16:1-MGDG => 18:3-16:2-MGDG (EC 1.14.99.-; RXN-8308)
   enzyme: omega-6 fatty acid desaturase, encoded by LOC_Os08g34220.1 (LOC_OS08G34220.1), LOC_Os07g23430.1 (LOC_OS07G23430.1), LOC_Os07g23410.1 (LOC_OS07G23410.1), LOC_Os02g48560.1 (LOC_OS02G48560.1)
   follows step 3
9. 18:1-16:1-MGDG => 18:1-16:2-MGDG (EC 1.14.99.-; RXN-8302)
   enzyme: omega-6 fatty acid desaturase, encoded by LOC_Os08g34220.1 (LOC_OS08G34220.1), LOC_Os07g23430.1 (LOC_OS07G23430.1), LOC_Os07g23410.1 (LOC_OS07G23410.1), LOC_Os02g48560.1 (LOC_OS02G48560.1)
   follows step 5
10. 18:1-16:2-MGDG => 18:2-16:2-MGDG (EC 1.14.99.-; RXN-8298)
   enzyme: omega-6 fatty acid desaturase, encoded by LOC_Os08g34220.1 (LOC_OS08G34220.1), LOC_Os07g23430.1 (LOC_OS07G23430.1), LOC_Os07g23410.1 (LOC_OS07G23410.1), LOC_Os02g48560.1 (LOC_OS02G48560.1)
11. 18:2-16:2-MGDG => 18:3-16:2-MGDG (EC 1.14.99.-; RXN-8299)
   enzyme: omega-3 fatty acid desaturase, encoded by LOC_Os12g01370.1 (LOC_OS12G01370.1), LOC_Os11g01340.1 (LOC_OS11G01340.1), LOC_Os07g49310.1 (LOC_OS07G49310.1), LOC_Os03g18070.1 (LOC_OS03G18070.1)
12. 18:3-16:2-MGDG => 18:3-16:3-MGDG (EC 1.14.99.-; RXN-8309)
   enzyme: omega-3 fatty acid desaturase, encoded by LOC_Os12g01370.1 (LOC_OS12G01370.1), LOC_Os11g01340.1 (LOC_OS11G01340.1), LOC_Os07g49310.1 (LOC_OS07G49310.1), LOC_Os03g18070.1 (LOC_OS03G18070.1)
   follows step 8
13. 18:1-16:2-MGDG => 18:1-16:3-MGDG (EC 1.14.99.-; RXN-8303)
   enzyme: omega-3 fatty acid desaturase, encoded by LOC_Os12g01370.1 (LOC_OS12G01370.1), LOC_Os11g01340.1 (LOC_OS11G01340.1), LOC_Os07g49310.1 (LOC_OS07G49310.1), LOC_Os03g18070.1 (LOC_OS03G18070.1)
   follows step 9
14. 18:1-16:3-MGDG => 18:2-16:3-MGDG (EC 1.14.99.-; RXN-8300)
   enzyme: omega-6 fatty acid desaturase, encoded by LOC_Os08g34220.1 (LOC_OS08G34220.1), LOC_Os07g23430.1 (LOC_OS07G23430.1), LOC_Os07g23410.1 (LOC_OS07G23410.1), LOC_Os02g48560.1 (LOC_OS02G48560.1)
15. 18:2-16:1-MGDG => 18:2-16:2-MGDG (EC 1.14.99.-; RXN-8305)
   enzyme: omega-6 fatty acid desaturase, encoded by LOC_Os08g34220.1 (LOC_OS08G34220.1), LOC_Os07g23430.1 (LOC_OS07G23430.1), LOC_Os07g23410.1 (LOC_OS07G23410.1), LOC_Os02g48560.1 (LOC_OS02G48560.1)
   follows step 4
16. 18:2-16:2-MGDG => 18:2-16:3-MGDG (EC 1.14.99.-; RXN-8306)
   enzyme: omega-3 fatty acid desaturase, encoded by LOC_Os12g01370.1 (LOC_OS12G01370.1), LOC_Os11g01340.1 (LOC_OS11G01340.1), LOC_Os07g49310.1 (LOC_OS07G49310.1), LOC_Os03g18070.1 (LOC_OS03G18070.1)
   follows step 10
17. 18:2-16:3-MGDG => 18:3-16:3-MGDG (EC 1.14.99.-; RXN-8301)
   enzyme: omega-3 fatty acid desaturase, encoded by LOC_Os12g01370.1 (LOC_OS12G01370.1), LOC_Os11g01340.1 (LOC_OS11G01340.1), LOC_Os07g49310.1 (LOC_OS07G49310.1), LOC_Os03g18070.1 (LOC_OS03G18070.1)
   follows step 14
18. 18:2-18:2-MGDG => 18:3-18:2-MGDG (EC 1.14.99.-; RXN-8366)
   enzyme: omega-3 fatty acid desaturase, encoded by LOC_Os12g01370.1 (LOC_OS12G01370.1), LOC_Os11g01340.1 (LOC_OS11G01340.1), LOC_Os07g49310.1 (LOC_OS07G49310.1), LOC_Os03g18070.1 (LOC_OS03G18070.1)
19. 18:3-18:2-MGDG => 18:3-18:3-MGDG (EC 1.14.99.-; RXN-8369)
   enzyme: omega-3 fatty acid desaturase, encoded by LOC_Os12g01370.1 (LOC_OS12G01370.1), LOC_Os11g01340.1 (LOC_OS11G01340.1), LOC_Os07g49310.1 (LOC_OS07G49310.1), LOC_Os03g18070.1 (LOC_OS03G18070.1)
20. 18:2-18:2-MGDG => 18:2-18:3-MGDG (EC 1.14.99.-; RXN-8367)
   enzyme: omega-3 fatty acid desaturase, encoded by LOC_Os12g01370.1 (LOC_OS12G01370.1), LOC_Os11g01340.1 (LOC_OS11G01340.1), LOC_Os07g49310.1 (LOC_OS07G49310.1), LOC_Os03g18070.1 (LOC_OS03G18070.1)
21. 18:2-18:3-MGDG => 18:3-18:3-MGDG (EC 1.14.99.-; RXN-8368)
   enzyme: omega-3 fatty acid desaturase, encoded by LOC_Os12g01370.1 (LOC_OS12G01370.1), LOC_Os11g01340.1 (LOC_OS11G01340.1), LOC_Os07g49310.1 (LOC_OS07G49310.1), LOC_Os03g18070.1 (LOC_OS03G18070.1)
22. 18:1-16:0-DGDG => 18:2-16:0-DGDG (EC 1.14.99.-; RXN-8363)
   enzyme: omega-6 fatty acid desaturase, encoded by LOC_Os08g34220.1 (LOC_OS08G34220.1), LOC_Os07g23430.1 (LOC_OS07G23430.1), LOC_Os07g23410.1 (LOC_OS07G23410.1), LOC_Os02g48560.1 (LOC_OS02G48560.1)
23. 18:2-16:0-DGDG => 18:3-16:0-DGDG (EC 1.14.99.-; RXN-8364)
   enzyme: omega-3 fatty acid desaturase, encoded by LOC_Os12g01370.1 (LOC_OS12G01370.1), LOC_Os11g01340.1 (LOC_OS11G01340.1), LOC_Os07g49310.1 (LOC_OS07G49310.1), LOC_Os03g18070.1 (LOC_OS03G18070.1)
24. 18:2-18:2-DGDG => 18:2-18:3-DGDG (EC 1.14.99.-; RXN-8313)
   enzyme: omega-3 fatty acid desaturase, encoded by LOC_Os12g01370.1 (LOC_OS12G01370.1), LOC_Os11g01340.1 (LOC_OS11G01340.1), LOC_Os07g49310.1 (LOC_OS07G49310.1), LOC_Os03g18070.1 (LOC_OS03G18070.1)
25. 18:2-18:3-DGDG => 18:3-18:3-DGDG (EC 1.14.99.-; RXN-8314)
   enzyme: omega-3 fatty acid desaturase, encoded by LOC_Os12g01370.1 (LOC_OS12G01370.1), LOC_Os11g01340.1 (LOC_OS11G01340.1), LOC_Os07g49310.1 (LOC_OS07G49310.1), LOC_Os03g18070.1 (LOC_OS03G18070.1)
26. 18:2-18:2-DGDG => 18:3-18:2-DGDG (EC 1.14.99.-; RXN-8310)
   enzyme: omega-3 fatty acid desaturase, encoded by LOC_Os12g01370.1 (LOC_OS12G01370.1), LOC_Os11g01340.1 (LOC_OS11G01340.1), LOC_Os07g49310.1 (LOC_OS07G49310.1), LOC_Os03g18070.1 (LOC_OS03G18070.1)
27. 18:3-18:2-DGDG => 18:3-18:3-DGDG (EC 1.14.99.-; RXN-8311)
   enzyme: omega-3 fatty acid desaturase, encoded by LOC_Os12g01370.1 (LOC_OS12G01370.1), LOC_Os11g01340.1 (LOC_OS11G01340.1), LOC_Os07g49310.1 (LOC_OS07G49310.1), LOC_Os03g18070.1 (LOC_OS03G18070.1)
28. 16:0-18:2-DGDG => 16:0-18:3-DGDG (EC 1.14.99.-; RXN-8365)
   enzyme: omega-3 fatty acid desaturase, encoded by LOC_Os12g01370.1 (LOC_OS12G01370.1), LOC_Os11g01340.1 (LOC_OS11G01340.1), LOC_Os07g49310.1 (LOC_OS07G49310.1), LOC_Os03g18070.1 (LOC_OS03G18070.1)

Genes (8): LOC_Os08g34220.1, LOC_Os07g23430.1, LOC_Os07g23410.1, LOC_Os02g48560.1, LOC_Os12g01370.1, LOC_Os11g01340.1, LOC_Os07g49310.1, LOC_Os03g18070.1
